Coenzyme F420 biosynthesis in Mycobacterium parascrofulaceum ATCC BAA-614

Class: Cofactor biosynthesis. Proteins placed by automatic annotation (unreviewed entries).

Member: 2-phospho-L-lactate transferase (EC 2.7.8.28). Genes: cofD (HMPREF0591_4054, D5PD10)
  enolpyruvoyl-2-diphospho-5'-guanosine + 7,8-didemethyl-8-hydroxy-5-deazariboflavin = dehydro coenzyme F420-0 + GMP + H(+) [RHEA:27510]
Member: phosphoenolpyruvate guanylyltransferase (EC 2.7.7.105). Genes: fbiD (HMPREF0591_6134, D5PIZ0)
  phosphoenolpyruvate + GTP + H(+) = enolpyruvoyl-2-diphospho-5'-guanosine + diphosphate [RHEA:30519]
Member: coenzyme F420-0:L-glutamate ligase (EC 6.3.2.31); coenzyme F420-1:gamma-L-glutamate ligase (EC 6.3.2.34); dehydro coenzyme F420 reductase (EC 1.3.8.17). Genes: fbiB (HMPREF0591_4053, D5PD09)
  oxidized coenzyme F420-0 + GTP + L-glutamate = oxidized coenzyme F420-1 + GDP + phosphate + H(+) [RHEA:30555]
  oxidized coenzyme F420-1 + GTP + L-glutamate = oxidized coenzyme F420-2 + GDP + phosphate + H(+) [RHEA:30523]
  oxidized coenzyme F420-0 + FMN + H(+) = dehydro coenzyme F420-0 + FMNH2 [RHEA:60360]
  oxidized coenzyme F420-(gamma-L-Glu)(n) + GTP + L-glutamate = oxidized coenzyme F420-(gamma-L-Glu)(n+1) + GDP + phosphate + H(+) [RHEA:51236]
